Riboflavin metabolism - Serratia rubidaea
KEGG pathway srz00740
Organism: Serratia rubidaea (Prokaryotes > Bacteria > Enterobacteria > Serratia)
Genes are placed on KEGG's reference pathway by orthology. The organism may not use every step.
Class: Metabolism > Metabolism of cofactors and vitamins

Riboflavin biosynthesis, plants and bacteria, GTP => riboflavin/FMN/FAD (module M00125, complete in this genome):
(1) GTP => 2,5-Diamino-6-(5-phospho-D-ribosylamino)pyrimidin-4(3H)-one. GTP + 4 H2O <=> Formate + 2,5-Diamino-6-(5-phospho-D-ribosylamino)pyrimidin-4(3H)-one + 2 Orthophosphate (R00425, EC 3.5.4.25). Catalysed by GTP cyclohydrolase II: AXX16_2722.
(2) 2,5-Diamino-6-(5-phospho-D-ribosylamino)pyrimidin-4(3H)-one => 5-Amino-6-(5'-phosphoribosylamino)uracil. 2,5-Diamino-6-(5-phospho-D-ribosylamino)pyrimidin-4(3H)-one + H2O <=> 5-Amino-6-(5'-phosphoribosylamino)uracil + Ammonia (R03459, EC 3.5.4.26). Catalysed by diaminohydroxyphosphoribosylaminopyrimidine deaminase / 5-amino-6-(5-phosphoribosylamino)uracil reductase: AXX16_4114.
(3) 5-Amino-6-(5'-phosphoribosylamino)uracil => 5-Amino-6-(5'-phospho-D-ribitylamino)uracil. 5-Amino-6-(5'-phospho-D-ribitylamino)uracil + NADP+ <=> 5-Amino-6-(5'-phosphoribosylamino)uracil + NADPH + H+ (R03458, EC 1.1.1.193). Catalysed by diaminohydroxyphosphoribosylaminopyrimidine deaminase / 5-amino-6-(5-phosphoribosylamino)uracil reductase: AXX16_4114.
(4) 5-Amino-6-(5'-phospho-D-ribitylamino)uracil => 5-Amino-6-(1-D-ribitylamino)uracil. 5-Amino-6-(5'-phospho-D-ribitylamino)uracil + H2O <=> 5-Amino-6-(1-D-ribitylamino)uracil + Orthophosphate (R07280, EC 3.1.3.104). Catalysed by FMN hydrolase / 5-amino-6-(5-phospho-D-ribitylamino)uracil phosphatase: AXX16_0371.
(5) New starting compound: D-Ribulose 5-phosphate => L-3,4-Dihydroxybutan-2-one 4-phosphate. D-Ribulose 5-phosphate <=> L-3,4-Dihydroxybutan-2-one 4-phosphate + Formate (R07281, EC 4.1.99.12). Catalysed by 3,4-dihydroxy 2-butanone 4-phosphate synthase: AXX16_1135.
(6) 5-Amino-6-(1-D-ribitylamino)uracil + L-3,4-Dihydroxybutan-2-one 4-phosphate => 6,7-Dimethyl-8-(D-ribityl)lumazine. 5-Amino-6-(1-D-ribitylamino)uracil + L-3,4-Dihydroxybutan-2-one 4-phosphate <=> 6,7-Dimethyl-8-(D-ribityl)lumazine + 2 H2O + Orthophosphate (R04457, EC 2.5.1.78). Catalysed by 6,7-dimethyl-8-ribityllumazine synthase: AXX16_4113.
(7) 6,7-Dimethyl-8-(D-ribityl)lumazine => Riboflavin. 2 6,7-Dimethyl-8-(D-ribityl)lumazine <=> Riboflavin + 5-Amino-6-(1-D-ribitylamino)uracil (R00066, EC 2.5.1.9). Catalysed by riboflavin synthase: AXX16_3087.
(8) Riboflavin => FMN. ATP + Riboflavin <=> ADP + FMN (R00549, EC 2.7.1.26). Catalysed by riboflavin kinase / FMN adenylyltransferase: AXX16_4465.
(9) FMN => FAD. ATP + FMN <=> Diphosphate + FAD (R00161, EC 2.7.7.2). Catalysed by riboflavin kinase / FMN adenylyltransferase: AXX16_4465.

Further reactions:
FMN => Riboflavin. FMN + H2O <=> Riboflavin + Orthophosphate (R00548, EC 3.1.3.102, 3.1.3.2). Catalysed by 4-phytase / acid phosphatase: AXX16_1414; acid phosphatase (class A): AXX16_3252, AXX16_3977; FMN hydrolase / 5-amino-6-(5-phospho-D-ribitylamino)uracil phosphatase: AXX16_0371.
Riboflavin => Reduced riboflavin. Reduced riboflavin + NADP+ <=> Riboflavin + NADPH + H+ (R05707, EC 1.5.1.41). Catalysed by NAD(P)H-flavin reductase: AXX16_0291.
FMN => Reduced FMN. Reduced FMN + NAD+ <=> FMN + NADH + H+ (R05705, EC 1.5.1.36, 1.5.1.39, 1.5.1.41). Catalysed by flavin reductase (NADH): AXX16_4528; NAD(P)H-flavin reductase: AXX16_0291; FMN reductase [NAD(P)H]: AXX16_1164; flavin-dependent trigonelline monooxygenase, reductase component: AXX16_3791.
Dimethylallyl phosphate + Reduced FMN => Prenylated FMNH2. Dimethylallyl phosphate + Reduced FMN <=> Prenylated FMNH2 + Orthophosphate (R11225, EC 2.5.1.129). Catalysed by flavin prenyltransferase: AXX16_1949.
FMN => Reduced FMN. Reduced FMN + NADP+ <=> FMN + NADPH + H+ (R05706, EC 1.5.1.38, 1.5.1.39). Catalysed by FMN reductase: AXX16_3452; FMN reductase [NAD(P)H]: AXX16_1164.
Riboflavin => Reduced riboflavin. Reduced riboflavin + NAD+ <=> Riboflavin + NADH + H+ (R09750, EC 1.5.1.36, 1.5.1.41). Catalysed by flavin reductase (NADH): AXX16_4528; NAD(P)H-flavin reductase: AXX16_0291.
FAD => FADH2. FADH2 + NAD+ <=> FAD + NADH + H+ (R09748, EC 1.5.1.36). Catalysed by flavin reductase (NADH): AXX16_4528; flavin-dependent trigonelline monooxygenase, reductase component: AXX16_3791.
Dimethylallyl diphosphate => Dimethylallyl phosphate. Dimethylallyl diphosphate + H2O <=> Dimethylallyl phosphate + Orthophosphate (R12896, EC 3.6.1.-). Catalysed by ADP-ribose diphosphatase: AXX16_1145; phosphatase NudJ: AXX16_3258.
Prenol => Dimethylallyl phosphate. Prenol + ATP <=> Dimethylallyl phosphate + ADP (R12897, EC 2.7.1.-). Catalysed by hydroxyethylthiazole kinase: AXX16_1740.

Modules complete in this genome:
Riboflavin biosynthesis, plants and bacteria, GTP => riboflavin/FMN/FAD (M00125)
